Organism: Zea mays
Source: MapMan bin assignment (PLAZA 5.0)

Enzyme (4):
CYP714B3, LOC100274525, LOC103630512, LOC103654294

Hydration enzyme (3):
LOC103643187, LOC103655881, LOC100283148

2-oxidase (6):
- LOC103649600 (gibberellin 2-beta-dioxygenase 3)
- LOC100284370 (gibberellin 2-beta-dioxygenase)
- Zm00001eb370660
- LOC103651195 (gibberellin 2-beta-dioxygenase)
- LOC103651969 (gibberellin 2-beta-dioxygenase 2)
- LOC100280480 (gibberellin 2-beta-dioxygenase)

MapMan bin: Phytohormone action > gibberellin > modification and degradation
Identifier: 11.6.3
Parent bin: Phytohormone action > gibberellin
Child terms with annotated genes: Phytohormone action > gibberellin > modification and degradation > gibberellin modification enzyme (ELA) (4); Phytohormone action > gibberellin > modification and degradation > gibberellin-A12 hydration enzyme (GAS2) (3); Phytohormone action > gibberellin > modification and degradation > gibberellin 2-oxidase (Ga2-Ox) (6)
